MapMan bin: Protein homeostasis > ubiquitin-proteasome system > ubiquitin-fold protein conjugation > ubiquitin conjugation (ubiquitylation) > ubiquitin-ligase E3 activities > RBR-type E3 ligase activities
Species: Cardamine hirsuta
Database: MapMan bin assignment (PLAZA 5.0)
Identifier: 19.2.2.1.4.4
Parent bin: Protein homeostasis > ubiquitin-proteasome system > ubiquitin-fold protein conjugation > ubiquitin conjugation (ubiquitylation) > ubiquitin-ligase E3 activities
Child terms with annotated genes: Protein homeostasis > ubiquitin-proteasome system > ubiquitin-fold protein conjugation > ubiquitin conjugation (ubiquitylation) > ubiquitin-ligase E3 activities > RBR-type E3 ligase activities > E3 ubiquitin ligase (RBR-Ariadne) (12); Protein homeostasis > ubiquitin-proteasome system > ubiquitin-fold protein conjugation > ubiquitin conjugation (ubiquitylation) > ubiquitin-ligase E3 activities > RBR-type E3 ligase activities > E3 ubiquitin ligase (ARA54) (2); Protein homeostasis > ubiquitin-proteasome system > ubiquitin-fold protein conjugation > ubiquitin conjugation (ubiquitylation) > ubiquitin-ligase E3 activities > RBR-type E3 ligase activities > E3 ubiquitin ligase (RBR-Helicase) (1); Protein homeostasis > ubiquitin-proteasome system > ubiquitin-fold protein conjugation > ubiquitin conjugation (ubiquitylation) > ubiquitin-ligase E3 activities > RBR-type E3 ligase activities > plant-specific E3 ubiquitin ligase (RSL/RFA) (20)

Protein homeostasis > ubiquitin-proteasome system > ubiquitin-fold protein conjugation > ubiquitin conjugation (ubiquitylation) > ubiquitin-ligase E3 activities > RBR-type E3 ligase activities > E3 ubiquitin ligase (RBR-Ariadne) (12):
- CARHR005420
- CARHR005440
- CARHR057090
- CARHR125160
- CARHR125450
- CARHR125480
- CARHR149180
- CARHR204280
- CARHR242400
- CARHR277660
- CARHR277670
- CARHR289240

Protein homeostasis > ubiquitin-proteasome system > ubiquitin-fold protein conjugation > ubiquitin conjugation (ubiquitylation) > ubiquitin-ligase E3 activities > RBR-type E3 ligase activities > E3 ubiquitin ligase (ARA54) (2):
- CARHR031710
- CARHR103750

Protein homeostasis > ubiquitin-proteasome system > ubiquitin-fold protein conjugation > ubiquitin conjugation (ubiquitylation) > ubiquitin-ligase E3 activities > RBR-type E3 ligase activities > E3 ubiquitin ligase (RBR-Helicase) (1):
CARHR202930

Protein homeostasis > ubiquitin-proteasome system > ubiquitin-fold protein conjugation > ubiquitin conjugation (ubiquitylation) > ubiquitin-ligase E3 activities > RBR-type E3 ligase activities > plant-specific E3 ubiquitin ligase (RSL/RFA) (20):
CARHR256190, CARHR112330, CARHR273840, CARHR150110, CARHR059580, CARHR263010, CARHR089170, CARHR134060, CARHR226490, CARHR273920, CARHR150220, CARHR114850, CARHR150200, CARHR184780, CARHR089180, CARHR118700, CARHR116080, CARHR108310, CARHR114860, CARHR150120
